Organism: Aquisalimonas asiatica. Proteins placed by automatic annotation (unreviewed entries).

Member: 6-carboxytetrahydropterin synthase (EC 4.1.2.50). Genes: SAMN04488052_101815 (A0A1H8QV90), SAMN04488052_104246 (A0A1H8TKH7)
  7,8-dihydroneopterin 3'-triphosphate + H2O = 6-carboxy-5,6,7,8-tetrahydropterin + triphosphate + acetaldehyde + 2 H(+) [RHEA:27966]
Member: 7-carboxy-7-deazaguanine synthase (EC 4.3.99.3). Genes: queE (SAMN04488052_10579, A0A1H8U1C5)
  6-carboxy-5,6,7,8-tetrahydropterin + H(+) = 7-carboxy-7-carbaguanine + NH4(+) [RHEA:27974]
Member: 7-cyano-7-deazaguanine synthase (EC 6.3.4.20). Genes: queC (SAMN04488052_10578, A0A1H8U028)
  7-carboxy-7-carbaguanine + NH4(+) + 2 ATP = 7-cyano-7-carbaguanine + 2 AMP + 2 diphosphate + 2 H(+) [RHEA:27982]

Pathway: 7-cyano-7-deazaguanine biosynthesis (purine metabolism) in Aquisalimonas asiatica.
